Hexose metabolism in Pseudoselenomonas ruminis

Class: Carbohydrate metabolism. Proteins placed by automatic annotation (unreviewed entries).

Member: aldose 1-epimerase (EC 5.1.3.3). Genes: FZ040_13240 (A0A5D6VVT8)
  alpha-D-glucose = beta-D-glucose [RHEA:10264]
